Glycogen biosynthesis in Vibrio proteolyticus NBRC 13287

Class: Glycan biosynthesis. Proteins placed by automatic annotation (unreviewed entries).

Member: glucose-1-phosphate adenylyltransferase (EC 2.7.7.27). Genes: glgC (VPR01S_02_03080, U2ZY78), glgC (VPR01S_07_00780, U3BBX5)
  alpha-D-glucose 1-phosphate + ATP + H(+) = ADP-alpha-D-glucose + diphosphate [RHEA:12120]
Member: starch synthase (EC 2.4.1.21). Genes: glgA (VPR01S_02_03090, U3BH94)
  [(1->4)-alpha-D-glucosyl](n) + ADP-alpha-D-glucose = [(1->4)-alpha-D-glucosyl](n+1) + ADP + H(+) [RHEA:18189]
Other members. Genes: glgB (VPR01S_19_00320, U3A4X5)
